Organism: [Actinobacillus] rossii. Proteins placed by automatic annotation (unreviewed entries).

Sub-pathway: protein N(6)-(lipoyl)lysine from octanoyl-[acyl-carrier-protein]
Step 1 of 2: lipoyl(octanoyl) transferase (EC 2.3.1.181). Genes: lipB (NCTC10801_00092, A0A380TM40)
  octanoyl-[ACP] + L-lysyl-[protein] = N(6)-octanoyl-L-lysyl-[protein] + holo-[ACP] + H(+) [RHEA:17665]
Step 2 of 2: lipoyl synthase (EC 2.8.1.8). Genes: lipA1 (NCTC10801_00091, A0A380TMK5)
  [[Fe-S] cluster scaffold protein carrying a second [4Fe-4S](2+) cluster] + N(6)-octanoyl-L-lysyl-[protein] + 2 oxidized [2Fe-2S]-[ferredoxin] + 2 S-adenosyl-L-methionine + 4 H(+) = [[Fe-S] cluster scaffold protein] + N(6)-[(R)-dihydrolipoyl]-L-lysyl-[protein] + 4 Fe(3+) + 2 hydrogen sulfide + 2 5'-deoxyadenosine + 2 L-methionine + 2 reduced [2Fe-2S]-[ferredoxin] [RHEA:16585]

Pathway: protein lipoylation via endogenous pathway (protein modification) in [Actinobacillus] rossii.
